A KEGG organism pathway
Organism: Xanthomonas rydalmerensis (Prokaryotes > Bacteria > other Gammaproteobacteria > Xanthomonas)
The steps and any description are KEGG's general ones. This genome's genes are matched to them by orthology.
Only part of this genome's gene assignments is listed here.

## Genes
  ligA (QN244_09210): DNA ligase (NAD+) [K01972; EC 6.5.1.2]
  polA (QN244_20800): DNA polymerase I [K02335; EC 2.7.7.7]
  mutY (QN244_13865): A/G-specific adenine glycosylase [K03575; EC 3.2.2.31]
  ung (QN244_03185): uracil-DNA glycosylase [K03648; EC 3.2.2.27]
  recJ (QN244_11160): single-stranded-DNA-specific exonuclease [K07462; EC 3.1.-.-]
  mutM (QN244_21410): formamidopyrimidine-DNA glycosylase [K10563; EC 3.2.2.23, 4.2.99.18]
  nth (QN244_07545): endonuclease III [K10773; EC 3.2.2.-, 4.2.99.18]

This pathway is Base excision repair - Xanthomonas rydalmerensis.
KEGG pathway xry03410
Class: Genetic Information Processing > Replication and repair

Base excision repair (BER) is the predominant DNA damage repair pathway for the processing of small base lesions, derived from oxidation and alkylation damages. BER is normally defined as DNA repair initiated by lesion-specific DNA glycosylases and completed by either of the two sub-pathways: short-patch BER where only one nucleotide is replaced and long-patch BER where 2-13 nucleotides are replaced. Each sub-pathway of BER relies on the formation of protein complexes that assemble at the site of the DNA lesion and facilitate repair in a coordinated fashion. This process of complex formation appears to provide an increase in specificity and efficiency to the BER pathway, thereby facilitating the maintenance of genome integrity by preventing the accumulation of highly toxic repair intermediates.
